EMBL GEMs Streptococcus henryi DSM 19005: Aromatic Compound degradation
Organism: Streptococcus henryi DSM 19005
6 reactions and 1 gene.
The model file names no subsystems; reactions are grouped by the subsystem or pathway that their identifiers have in BiGG, VMH, KEGG or MetaCyc, so a group may be only a fragment of its pathway.

reaction | equation | compartment | EC | gene rule | PMID
BSCT: Benzoylsuccinyl-CoA thiolase | CoA + 4 H+ + O-Succinylbenzoyl-CoA <=> Succinyl-CoA + Benzoyl-CoA | cytosol | - | - | -
BZDH: Benzaldehyde dehydrogenase | H2O + NAD+ + Benzaldehyde => 2 H+ + NADH + Benzoate | cytosol | 1.2.1.29 | WP_026183087.1 | -
BCOALIG: Benzoate CoA ligase | ATP + CoA + 4 H+ + Benzoate => AMP + Diphosphate + Benzoyl-CoA | cytosol | 6.2.1.25 | - | -
VNDH_2: VNDH 2 | H2O + NAD+ + 4-Hydroxybenzaldehyde => 4-Hydroxybenzoate + 2 H+ + NADH | cytosol | 1.2.1.64 | WP_026183087.1 | -
BCOALIG2: 4-hydroxybenzoate--coenzyme A ligase | 4-Hydroxybenzoate + ATP + CoA => AMP + Diphosphate + 4 hydroxybenoyl CoA | cytosol | 6.2.1.27 | - | -
4HBZR: 4-hydroxybenzoylCoA reducatse | 6 H+ + 4 hydroxybenoyl CoA + Ferredoxin (reduced form 4:2) => H2O + Benzoyl-CoA + Ferredoxin (oxidized form 4:2) | cytosol | - | - | -